A KEGG organism pathway
Organism: Campylobacter pinnipediorum (Prokaryotes > Bacteria > Campylobacterota > Campylobacter)
Genes are placed on KEGG's reference pathway by orthology. The organism may not use every step.

Reaction sequence 1
1. Pantothenate => D-4'-Phosphopantothenate. ATP + Pantothenate <=> ADP + D-4'-Phosphopantothenate (R03018, EC 2.7.1.33). Catalysed by type III pantothenate kinase: coaX (CPIN18020_1598).
2. D-4'-Phosphopantothenate => (R)-4'-Phosphopantothenoyl-L-cysteine. CTP + D-4'-Phosphopantothenate + L-Cysteine <=> CMP + Diphosphate + (R)-4'-Phosphopantothenoyl-L-cysteine (R04231, EC 6.3.2.5). Catalysed by phosphopantothenoylcysteine decarboxylase / phosphopantothenate---cysteine ligase: dfp (CPIN18020_1030).
3. (R)-4'-Phosphopantothenoyl-L-cysteine => Pantetheine 4'-phosphate. (R)-4'-Phosphopantothenoyl-L-cysteine <=> Pantetheine 4'-phosphate + CO2 (R03269, EC 4.1.1.36). Catalysed by phosphopantothenoylcysteine decarboxylase / phosphopantothenate---cysteine ligase: dfp.
4. Pantetheine 4'-phosphate <=> Dephospho-CoA. ATP + Pantetheine 4'-phosphate <=> Diphosphate + Dephospho-CoA (R03035, EC 2.7.7.3). Catalysed by pantetheine-phosphate adenylyltransferase: coaD (CPIN18020_0741).
5. Dephospho-CoA => CoA. ATP + Dephospho-CoA <=> ADP + CoA (R00130, EC 2.7.1.24). Catalysed by dephospho-CoA kinase: coaE (CPIN18020_0460).

Reaction sequence 2 (genes listed for only part of it)
1. L-Valine <=> 3-Methyl-2-oxobutanoic acid. L-Valine + 2-Oxoglutarate <=> 3-Methyl-2-oxobutanoic acid + L-Glutamate (R01214, EC 2.6.1.42). Catalysed by branched-chain amino acid aminotransferase: ilvE (CPIN18020_1528).
2. 3-Methyl-2-oxobutanoic acid => 2-Dehydropantoate. 5,10-Methylenetetrahydrofolate + 3-Methyl-2-oxobutanoic acid + H2O <=> Tetrahydrofolate + 2-Dehydropantoate (R01226, EC 2.1.2.11). Catalysed by 3-methyl-2-oxobutanoate hydroxymethyltransferase: panB (CPIN18020_0360).
3. 2-Dehydropantoate <=> (R)-Pantoate. Reaction R02472. No gene is listed for this step.
4. New starting compound: L-Aspartate => beta-Alanine. L-Aspartate <=> beta-Alanine + CO2 (R00489, EC 4.1.1.11). Catalysed by aspartate 1-decarboxylase: panD (CPIN18020_0952).
5. (R)-Pantoate + beta-Alanine => Pantothenate. ATP + (R)-Pantoate + beta-Alanine <=> AMP + Diphosphate + Pantothenate (R02473, EC 6.3.2.1). Catalysed by pantoate--beta-alanine ligase: panC (CPIN18020_1088).

Further reactions
* CoA + Apo-[acyl-carrier protein] => Acyl-carrier protein + Adenosine 3',5'-bisphosphate. CoA + Apo-[acyl-carrier protein] <=> Adenosine 3',5'-bisphosphate + Acyl-carrier protein (R01625, EC 2.7.8.7). Catalysed by holo-[acyl-carrier protein] synthase: acpS (CPIN18020_0462).
* Pyruvate => (S)-2-Acetolactate. (S)-2-Acetolactate + CO2 <=> 2 Pyruvate (R00226, EC 2.2.1.6). Catalysed by acetolactate synthase I/II/III large subunit: ilvI (CPIN18020_0934); acetolactate synthase I/III small subunit: ilvH (CPIN18020_0933).
* (S)-2-Acetolactate => (R)-2,3-Dihydroxy-3-methylbutanoate. (R)-2,3-Dihydroxy-3-methylbutanoate + NADP+ <=> (S)-2-Acetolactate + NADPH + H+ (R04439, EC 1.1.1.86). Catalysed by ketol-acid reductoisomerase: ilvC (CPIN18020_1448).
* (R)-2,3-Dihydroxy-3-methylbutanoate => 3-Methyl-2-oxobutanoic acid. (R)-2,3-Dihydroxy-3-methylbutanoate <=> 3-Methyl-2-oxobutanoic acid + H2O (R04441, EC 4.2.1.9). Catalysed by dihydroxy-acid dehydratase: ilvD (CPIN18020_1416).
* 3-Ureidopropionate => beta-Alanine. 3-Ureidopropionate + H2O <=> beta-Alanine + CO2 + Ammonia (R00905, EC 3.5.1.6). Catalysed by beta-ureidopropionase / N-carbamoyl-L-amino-acid hydrolase: CPIN18020_0884.
* Pantetheine => Pantetheine 4'-phosphate. ATP + Pantetheine <=> ADP + Pantetheine 4'-phosphate (R02971, EC 2.7.1.33). Catalysed by type III pantothenate kinase: coaX.
* N-((R)-Pantothenoyl)-L-cysteine => (R)-4'-Phosphopantothenoyl-L-cysteine. ATP + N-((R)-Pantothenoyl)-L-cysteine <=> ADP + (R)-4'-Phosphopantothenoyl-L-cysteine (R04391, EC 2.7.1.33). Catalysed by type III pantothenate kinase: coaX.

Name of this pathway: Pantothenate and CoA biosynthesis - Campylobacter pinnipediorum
KEGG pathway cpin00770
Class: Metabolism > Metabolism of cofactors and vitamins

Modules complete in this genome
* Valine/isoleucine biosynthesis, pyruvate => valine / 2-oxobutanoate => isoleucine (M00019)
* Coenzyme A biosynthesis, pantothenate => CoA (M00120)
